Organism: Lotus japonicus
Source: MapMan bin assignment (MapMan store resource 543)

Genes assigned to this bin (1):
- g9jlu0

MapMan bin: Cellular respiration > oxidative phosphorylation > NADH dehydrogenase complex > module Q (electron output) > component NQO5/ND9
Identifier: 2.4.1.2.2
Parent bin: Cellular respiration > oxidative phosphorylation > NADH dehydrogenase complex > module Q (electron output)
